Organism: Xylanimonas protaetiae. Proteins placed by automatic annotation (unreviewed entries).

Sub-pathway: CDP-diacylglycerol from sn-glycerol 3-phosphate
Step 3 of 3: phosphatidate cytidylyltransferase (EC 2.7.7.41). Genes: ET471_11390 (A0A4P6FJ07)
  a 1,2-diacyl-sn-glycero-3-phosphate + CTP + H(+) = a CDP-1,2-diacyl-sn-glycerol + diphosphate [RHEA:16229]

Pathway: CDP-diacylglycerol biosynthesis (phospholipid metabolism) in Xylanimonas protaetiae.
